Pathway: Pentose phosphate pathway - Portunus trituberculatus (swimming crab)
KEGG pathway ptru00030
Organism: Portunus trituberculatus (swimming crab) (Eukaryotes > Animals > other Arthropods > Crustaceans)
Derived from the reference map by orthology, which does not show that the pathway is active here.
Class: Metabolism > Carbohydrate metabolism

## Pentose phosphate pathway (Pentose phosphate cycle) (module M00004, complete in this genome)
Step 1: beta-D-Glucose 6-phosphate => D-Glucono-1,5-lactone 6-phosphate. beta-D-Glucose 6-phosphate + NADP+ <=> D-Glucono-1,5-lactone 6-phosphate + NADPH + H+ (R02736, EC 1.1.1.363, 1.1.1.49). Catalysed by glucose-6-phosphate 1-dehydrogenase: Zw (123512722). Alternatively: beta-D-Glucose 6-phosphate + NAD+ <=> D-Glucono-1,5-lactone 6-phosphate + NADH + H+ (R10907, EC 1.1.1.363). Catalysed by glucose-6-phosphate 1-dehydrogenase: Zw.
Step 2: D-Glucono-1,5-lactone 6-phosphate => 6-Phospho-D-gluconate. D-Glucono-1,5-lactone 6-phosphate + H2O <=> 6-Phospho-D-gluconate (R02035, EC 3.1.1.31). Catalysed by 6-phosphogluconolactonase: 123503041.
Step 3: 6-Phospho-D-gluconate => D-Ribulose 5-phosphate. 6-Phospho-D-gluconate + NADP+ <=> D-Ribulose 5-phosphate + CO2 + NADPH + H+ (R01528, EC 1.1.1.44). Catalysed by 6-phosphogluconate dehydrogenase: Pgd (123511383). Alternatively: 6-Phospho-D-gluconate + NAD+ <=> D-Ribulose 5-phosphate + CO2 + NADH + H+ (R10221, EC 1.1.1.343). Catalysed by 6-phosphogluconate dehydrogenase: Pgd.
Step 4: D-Ribulose 5-phosphate <=> D-Xylulose 5-phosphate (R01529, EC 5.1.3.1). Catalysed by ribulose-phosphate 3-epimerase: Rpe (123503673).
Step 5: From the product of step 3: D-Ribulose 5-phosphate <=> D-Ribose 5-phosphate. D-Ribose 5-phosphate <=> D-Ribulose 5-phosphate (R01056, EC 5.3.1.6). Catalysed by ribose 5-phosphate isomerase A: Rpi (123503389).
Step 6: D-Ribose 5-phosphate + D-Xylulose 5-phosphate <=> Sedoheptulose 7-phosphate + D-Glyceraldehyde 3-phosphate. Sedoheptulose 7-phosphate + D-Glyceraldehyde 3-phosphate <=> D-Ribose 5-phosphate + D-Xylulose 5-phosphate (R01641, EC 2.2.1.1). Catalysed by transketolase: 123509703.
Step 7: Sedoheptulose 7-phosphate + D-Glyceraldehyde 3-phosphate <=> D-Erythrose 4-phosphate + D-Fructose 6-phosphate (R08575, EC 2.2.1.2). Catalysed by transaldolase: Taldo (123505522).
Step 8: D-Erythrose 4-phosphate + D-Xylulose 5-phosphate <=> D-Fructose 6-phosphate + D-Glyceraldehyde 3-phosphate. D-Fructose 6-phosphate + D-Glyceraldehyde 3-phosphate <=> D-Erythrose 4-phosphate + D-Xylulose 5-phosphate (R01067, EC 2.2.1.1). Catalysed by transketolase: 123509703.
Step 9: D-Fructose 6-phosphate <=> alpha-D-Glucose 6-phosphate. alpha-D-Glucose 6-phosphate <=> D-Fructose 6-phosphate (R13199, EC 5.3.1.9). Catalysed by glucose-6-phosphate isomerase: Pgi (123519434).
Step 10: alpha-D-Glucose 6-phosphate <=> beta-D-Glucose 6-phosphate (R02739, EC 5.3.1.9). Catalysed by glucose-6-phosphate isomerase: Pgi.

## Further reactions
D-Fructose 6-phosphate => D-Fructose 1,6-bisphosphate. ATP + D-Fructose 6-phosphate <=> ADP + D-Fructose 1,6-bisphosphate (R00756, EC 2.7.1.11). Catalysed by 6-phosphofructokinase 1: Pfk (123504927).
D-Fructose 1,6-bisphosphate <=> D-Glyceraldehyde 3-phosphate. D-Fructose 1,6-bisphosphate <=> Glycerone phosphate + D-Glyceraldehyde 3-phosphate (R01068, EC 4.1.2.13). Catalysed by fructose-bisphosphate aldolase, class I: 123498069, 123520695.
D-Ribose 5-phosphate <=> 5-Phospho-alpha-D-ribose 1-diphosphate. ATP + D-Ribose 5-phosphate <=> AMP + 5-Phospho-alpha-D-ribose 1-diphosphate (R01049, EC 2.7.6.1). Catalysed by ribose-phosphate pyrophosphokinase: Prps (123517752).
D-Fructose 1,6-bisphosphate => D-Fructose 6-phosphate. D-Fructose 1,6-bisphosphate + H2O <=> D-Fructose 6-phosphate + Orthophosphate (R00762, EC 3.1.3.11). Catalysed by fructose-1,6-bisphosphatase I: fbp (123510819).
alpha-D-Glucose 6-phosphate <=> beta-D-Fructose 6-phosphate (R02740, EC 5.3.1.9). Catalysed by glucose-6-phosphate isomerase: Pgi.
D-Glycerate => 2-Phospho-D-glycerate. D-Glycerate + ATP <=> 2-Phospho-D-glycerate + ADP (R08572, EC 2.7.1.165). Catalysed by glycerate 2-kinase: 123504004.
D-Glucono-1,5-lactone => D-Gluconic acid. D-Glucono-1,5-lactone + H2O <=> D-Gluconic acid (R01519, EC 3.1.1.17). Catalysed by gluconolactonase: 123504413, 123504418, 123509369, 123509835.
D-Ribose <=> D-Ribose 5-phosphate. ATP + D-Ribose <=> ADP + D-Ribose 5-phosphate (R01051, EC 2.7.1.15). Catalysed by ribokinase: 123514370.
alpha-D-Ribose 1-phosphate <=> D-Ribose 5-phosphate (R01057, EC 5.4.2.2, 5.4.2.7). Catalysed by phosphoglucomutase: Pgm1 (123513122); phosphoglucomutase / phosphopentomutase: Pgm2a (123502574).
Sedoheptulose => Sedoheptulose 7-phosphate. ATP + Sedoheptulose <=> ADP + Sedoheptulose 7-phosphate (R01844, EC 2.7.1.14). Catalysed by sedoheptulokinase: 123501819.
2-Deoxy-D-ribose 1-phosphate <=> 2-Deoxy-D-ribose 5-phosphate (R02749, EC 5.4.2.7). Catalysed by phosphoglucomutase / phosphopentomutase: Pgm2a.
2-Deoxy-D-ribose 5-phosphate <=> D-Glyceraldehyde 3-phosphate. 2-Deoxy-D-ribose 5-phosphate <=> D-Glyceraldehyde 3-phosphate + Acetaldehyde (R01066, EC 4.1.2.4). Catalysed by deoxyribose-phosphate aldolase: Dera (123513843).
Deoxyribose <=> 2-Deoxy-D-ribose 5-phosphate. 2-Deoxy-D-ribose 5-phosphate + ADP <=> Deoxyribose + ATP (R02750, EC 2.7.1.15). Catalysed by ribokinase: 123514370.

## Modules complete in this genome
Pentose phosphate pathway (Pentose phosphate cycle) (M00004)
PRPP biosynthesis, ribose-5P => PRPP (M00005)
Pentose phosphate pathway, oxidative phase, glucose-6P => ribulose-5P (M00006)
Pentose phosphate pathway, non-oxidative phase, fructose-6P => ribose-5P (M00007)
